Dimethylallyl diphosphate biosynthesis in Halomonas alimentaria

Class: Isoprenoid biosynthesis. Proteins placed by automatic annotation (unreviewed entries).

Sub-pathway: dimethylallyl diphosphate from (2E)-4-hydroxy-3-methylbutenyl diphosphate
Step 1 of 1: 4-hydroxy-3-methylbut-2-enyl diphosphate reductase (EC 1.17.7.4). Genes: ispH (GRB96_02370, A0A7X4W2P6)
  isopentenyl diphosphate + 2 oxidized [2Fe-2S]-[ferredoxin] + H2O = (2E)-4-hydroxy-3-methylbut-2-enyl diphosphate + 2 reduced [2Fe-2S]-[ferredoxin] + 2 H(+) [RHEA:24488]
  dimethylallyl diphosphate + 2 oxidized [2Fe-2S]-[ferredoxin] + H2O = (2E)-4-hydroxy-3-methylbut-2-enyl diphosphate + 2 reduced [2Fe-2S]-[ferredoxin] + 2 H(+) [RHEA:24825]
